# Pdcd5
Organism: Rattus norvegicus (translated from human by orthology)
Identifier: D4ADF5

Regulation collected from pathway and interaction resources:
- Phosphorylation at Ser119 by Csnk2a1 [HPRD, PhosphoSite, SIGNOR, Sparser, phosphoELM; PMID 19616514, 26077467]; Csnk2a2 [SIGNOR; PMID 19616514]